Lipid IV(A) biosynthesis in Cyclobacterium xiamenense

Class: Glycolipid biosynthesis. Proteins placed by automatic annotation (unreviewed entries).

Sub-pathway: lipid IV(A) from (3R)-3-hydroxytetradecanoyl-[acyl-carrier-protein] and UDP-N-acetyl-alpha-D-glucosamine
Step 2 of 6: UDP-3-O-acyl-N-acetylglucosamine deacetylase (EC 3.5.1.108); 3-hydroxyacyl-[acyl-carrier-protein] dehydratase (EC 4.2.1.59). Genes: lpxC (SAMN05192553_103498, A0A1H6Y5Y5)
  a UDP-3-O-[(3R)-3-hydroxyacyl]-N-acetyl-alpha-D-glucosamine + H2O = a UDP-3-O-[(3R)-3-hydroxyacyl]-alpha-D-glucosamine + acetate [RHEA:67816]
  a (3R)-hydroxyacyl-[ACP] = a (2E)-enoyl-[ACP] + H2O [RHEA:13097]
Step 6 of 6: tetraacyldisaccharide 4'-kinase (EC 2.7.1.130). Genes: lpxK (SAMN05192553_109132, A0A1H7BF79)
  a lipid A disaccharide + ATP = a lipid IVA + ADP + H(+) [RHEA:67840]
